Pyrimidine salvage in Mammaliicoccus sciuri FDAARGOS 285

Genome GCF_002209165.2 (Bacilli); 9 of 11 orthologous groups present.

- Cdd, Cytidine deaminase (COG0295; EC 3.5.4.5): CEP64_RS19470 (WP_025904197.1, 134 aa)
  (1) cytidine + H2O + H(+) = uridine + NH4(+). (2) 2'-deoxycytidine + H2O + H(+) = 2'-deoxyuridine + NH4(+)
- Upp, Uracil phosphoribosyltransferase (COG0035; EC 2.4.2.9): CEP64_RS16875 (WP_025904476.1, 209 aa)
  UMP + diphosphate = 5-phospho-alpha-D-ribose 1-diphosphate + uracil
- PyrR, Uracil phosphoribosyltransferase (COG2065; EC 2.4.2.9): CEP64_RS21630 (WP_025904587.1, 175 aa)
  UMP + diphosphate = 5-phospho-alpha-D-ribose 1-diphosphate + uracil
- Udk, Uridine kinase (COG0572; EC 2.7.1.48): CEP64_RS19270 (WP_025904232.1, 207 aa), CEP64_RS24830 (WP_235615522.1, 221 aa)
  (1) uridine + ATP = UMP + ADP + H(+). (2) cytidine + ATP = CMP + ADP + H(+)
- DeoA, Thymidine phosphorylase (COG0213; EC 2.4.2.4): CEP64_RS16690 (WP_058591115.1, 433 aa)
  thymidine + phosphate = 2-deoxy-alpha-D-ribose 1-phosphate + thymine
- NrdB, Ribonucleotide reductase beta subunit (COG0208; EC 1.17.4.1): CEP64_RS23820 (WP_048539937.1, 323 aa)
  a 2'-deoxyribonucleoside 5'-diphosphate + [thioredoxin]-disulfide + H2O = a ribonucleoside 5'-diphosphate + [thioredoxin]-dithiol
- NrdA, Ribonucleotide reductase alpha subunit (COG0209; EC 1.17.4.1): CEP64_RS23825 (WP_048539938.1, 701 aa)
  a 2'-deoxyribonucleoside 5'-diphosphate + [thioredoxin]-disulfide + H2O = a ribonucleoside 5'-diphosphate + [thioredoxin]-dithiol
- Tdk, Thymidine kinase (COG1435; EC 2.7.1.21): CEP64_RS16835 (WP_025904468.1, 199 aa)
  thymidine + ATP = dTMP + ADP + H(+)
- URH1, Pyrimidine-specific ribonucleoside hydrolase (COG1957; EC 3.2.2.8): CEP64_RS14810 (WP_088592151.1, 305 aa), CEP64_RS23330 (WP_088592474.1, 310 aa), CEP64_RS24430 (WP_084755216.1, 313 aa), CEP64_RS25360 (WP_088592554.1, 160 aa)
  a pyrimidine ribonucleoside + H2O = a pyrimidine nucleobase + D-ribose
Not found in this genome: SsnA (COG0402), Udp (COG2820)
